L-alanine degradation via dehydrogenase pathway in Sulfobacillus harzensis

Class: Amino-acid degradation. Proteins placed by automatic annotation (unreviewed entries).

Sub-pathway: NH(3) and pyruvate from L-alanine
Step 1 of 1: alanine dehydrogenase (EC 1.4.1.1). Genes: ald (HIJ39_17710, A0A7Y0L6J6)
  L-alanine + NAD(+) + H2O = pyruvate + NH4(+) + NADH + H(+) [RHEA:18405]

Not placed at a step:
Member: proton-translocating NAD(P)(+) transhydrogenase (EC 7.1.1.1). Genes: HIJ39_04980 (A0A7Y0Q141)
  NAD(+) + NADPH + H(+)(in) = NADH + NADP(+) + H(+)(out) [RHEA:47992]
